A KEGG organism pathway
Organism: Staphylococcus auricularis (Prokaryotes > Bacteria > Bacilli > Staphylococcus)
Derived from the reference map by orthology, which does not show that the pathway is active here.

## Reactions
- 5-Oxoproline => L-Glutamate. ATP + 5-Oxoproline + 2 H2O <=> ADP + Orthophosphate + L-Glutamate (R00251, EC 3.5.2.9). Catalysed by 5-oxoprolinase (ATP-hydrolysing) subunit A: pxpA (I6G39_05560).
- Glutathione => Glutathione disulfide. Hydrogen peroxide + 2 Glutathione <=> Glutathione disulfide + 2 H2O (R00274, EC 1.11.1.9). Catalysed by glutathione peroxidase: I6G39_06880.
- Glutathione => Cys-Gly + L-Glutamate. Glutathione + H2O <=> Cys-Gly + L-Glutamate (R00494, EC 3.4.19.13). Catalysed by gamma-glutamyltranspeptidase / glutathione hydrolase: I6G39_09845.
- Glutathione + L-Amino acid => (5-L-Glutamyl)-L-amino acid + Cys-Gly. Glutathione + L-Amino acid <=> Cys-Gly + (5-L-Glutamyl)-L-amino acid (R01262, EC 2.3.2.2). Catalysed by gamma-glutamyltranspeptidase / glutathione hydrolase: I6G39_09845.
- R-S-Glutathione => R-S-Cysteinylglycine + L-Glutamate. R-S-Glutathione + H2O <=> R-S-Cysteinylglycine + L-Glutamate (R03916, EC 2.3.2.2). Catalysed by gamma-glutamyltranspeptidase / glutathione hydrolase: I6G39_09845.
- NADP+ => NADPH. Isocitrate + NADP+ <=> 2-Oxoglutarate + CO2 + NADPH + H+ (R00267, EC 1.1.1.42). Catalysed by isocitrate dehydrogenase: icd (I6G39_05170).
- NADP+ => NADPH. 6-Phospho-D-gluconate + NADP+ <=> D-Ribulose 5-phosphate + CO2 + NADPH + H+ (R01528, EC 1.1.1.44). Catalysed by 6-phosphogluconate dehydrogenase: gndA (I6G39_06000).
- NADP+ => NADPH. beta-D-Glucose 6-phosphate + NADP+ <=> D-Glucono-1,5-lactone 6-phosphate + NADPH + H+ (R02736, EC 1.1.1.363, 1.1.1.49). Catalysed by glucose-6-phosphate 1-dehydrogenase: I6G39_06015.

Name of this pathway: Glutathione metabolism - Staphylococcus auricularis
KEGG pathway saul00480
Class: Metabolism > Metabolism of other amino acids
